Molybdopterin biosynthesis in Novosphingobium sediminicola

Class: Cofactor biosynthesis. Proteins placed by automatic annotation (unreviewed entries).

Member: molybdopterin synthase (EC 2.8.1.12). Genes: GGR38_002959 (A0A7W6CQT9)
  2 [molybdopterin-synthase sulfur-carrier protein]-C-terminal-Gly-aminoethanethioate + cyclic pyranopterin phosphate + H2O = molybdopterin + 2 [molybdopterin-synthase sulfur-carrier protein]-C-terminal Gly-Gly + 2 H(+) [RHEA:26333]
Member: molybdopterin molybdotransferase (EC 2.10.1.1). Genes: GGR38_002145 (A0A7W6CIS5)
  adenylyl-molybdopterin + molybdate = Mo-molybdopterin + AMP + H(+) [RHEA:35047]
Member: GTP 3',8-cyclase (EC 4.1.99.22). Genes: moaA (GGR38_002961, A0A7W6G6Q5)
  GTP + AH2 + S-adenosyl-L-methionine = (8S)-3',8-cyclo-7,8-dihydroguanosine 5'-triphosphate + 5'-deoxyadenosine + L-methionine + A + H(+) [RHEA:49576]
Member: cyclic pyranopterin monophosphate synthase (EC 4.6.1.17). Genes: moaC (GGR38_002146, A0A7W6G5W7)
  (8S)-3',8-cyclo-7,8-dihydroguanosine 5'-triphosphate = cyclic pyranopterin phosphate + diphosphate [RHEA:49580]
Other members. Genes: GGR38_002851 (A0A7W6CLE5)
